Isoprenoid biosynthesis in Beutenbergia cavernae DSM 12333

Genome GCF_000023105.1 (Actinomycetota); 13 of 18 orthologous groups present.

- GlpA, Glycerol-3-phosphate dehydrogenase (COG0578; EC 1.1.5.3): BCAV_RS16565 (WP_015883769.1, 582 aa)
  a quinone + sn-glycerol 3-phosphate = dihydroxyacetone phosphate + a quinol
- GpsA, Glycerol-3-phosphate dehydrogenase (COG0240; EC 1.1.1.94): BCAV_RS08005 (WP_245528980.1, 327 aa)
  (1) sn-glycerol 3-phosphate + NAD(+) = dihydroxyacetone phosphate + NADH + H(+). (2) sn-glycerol 3-phosphate + NADP(+) = dihydroxyacetone phosphate + NADPH + H(+)
- DAK1, Dihydroxyacetone kinase (COG2376; EC 2.7.1.29;EC 2.7.1.121): BCAV_RS07785 (WP_015882043.1, 585 aa), BCAV_RS12900 (WP_015883049.1, 221 aa)
  dihydroxyacetone + ATP = dihydroxyacetone phosphate + ADP + H(+); dihydroxyacetone + phosphoenolpyruvate = dihydroxyacetone phosphate + pyruvate
- GldA, Glycerol dehydrogenase (COG0371; EC 1.1.1.6): BCAV_RS07565 (WP_015881999.1, 454 aa)
  glycerol + NAD(+) = dihydroxyacetone + NADH + H(+)
- Idi, Isopentenyldiphosphate isomerase (COG1443; EC 5.3.3.2): BCAV_RS04875 (WP_245528950.1, 187 aa)
  isopentenyl diphosphate = dimethylallyl diphosphate
- LldD, Isopentenyl-diphosphate delta-isomerase (COG1304; EC 5.3.3.2): BCAV_RS16585 (WP_280956275.1, 422 aa)
  isopentenyl diphosphate = dimethylallyl diphosphate
- Dxr, 1-deoxy-D-xylulose 5-phosphate reductoisomerase (COG0743; EC 1.1.1.267): BCAV_RS12585 (WP_015882990.1, 394 aa)
  2-C-methyl-D-erythritol 4-phosphate + NADP(+) = 1-deoxy-D-xylulose 5-phosphate + NADPH + H(+)
- IspA, Geranylgeranyl pyrophosphate synthase (COG0142; EC 2.5.1.10): BCAV_RS04880 (WP_187292850.1, 359 aa), BCAV_RS09630 (WP_015882407.1, 362 aa), BCAV_RS16205 (WP_015883697.1, 334 aa)
  isopentenyl diphosphate + (2E)-geranyl diphosphate = (2E,6E)-farnesyl diphosphate + diphosphate
- IspD, 2-C-methyl-D-erythritol 4-phosphate cytidylyltransferase (COG1211; EC 2.7.7.60): BCAV_RS03880 (WP_012725815.1, 243 aa)
  2-C-methyl-D-erythritol 4-phosphate + CTP + H(+) = 4-CDP-2-C-methyl-D-erythritol + diphosphate
- IspE, 4-diphosphocytidyl-2-C-methyl-D-erythritol 2-phosphate synthase (COG1947; EC 2.7.1.148): BCAV_RS04910 (WP_012726017.1, 309 aa)
  4-CDP-2-C-methyl-D-erythritol + ATP = 4-CDP-2-C-methyl-D-erythritol 2-phosphate + ADP + H(+)
- IspF, 2-C-methyl-D-erythritol 2,4-cyclodiphosphate synthase (COG0245; EC 4.6.1.12): BCAV_RS03885 (WP_012725816.1, 159 aa)
  4-CDP-2-C-methyl-D-erythritol 2-phosphate = 2-C-methyl-D-erythritol 2,4-cyclic diphosphate + CMP
- IspG, 4-hydroxy-3-methylbut-2-enyl diphosphate synthase IspG/GcpE (COG0821; EC 1.17.7.1;EC 1.17.7.3): BCAV_RS12575 (WP_187292885.1, 379 aa)
  (2E)-4-hydroxy-3-methylbut-2-enyl diphosphate + 2 oxidized [2Fe-2S]-[ferredoxin] + H2O = 2-C-methyl-D-erythritol 2,4-cyclic diphosphate + 2 reduced [2Fe-2S]-[ferredoxin] + H(+); (2E)-4-hydroxy-3-methylbut-2-enyl diphosphate + oxidized [flavodoxin] + H2O + 2 H(+) = 2-C-methyl-D-erythritol 2,4-cyclic diphosphate + reduced [flavodoxin]
- IspH, 4-Hydroxy-3-methylbut-2-enyl diphosphate reductase IspH (COG0761; EC 1.17.7.4): BCAV_RS05550 (WP_043346655.1, 350 aa)
  (1) isopentenyl diphosphate + 2 oxidized [2Fe-2S]-[ferredoxin] + H2O = (2E)-4-hydroxy-3-methylbut-2-enyl diphosphate + 2 reduced [2Fe-2S]-[ferredoxin] + 2 H(+). (2) dimethylallyl diphosphate + 2 oxidized [2Fe-2S]-[ferredoxin] + H2O = (2E)-4-hydroxy-3-methylbut-2-enyl diphosphate + 2 reduced [2Fe-2S]-[ferredoxin] + 2 H(+)
Not found in this genome: PksG (COG3425), HMG1 (COG1257), ERG12 (COG1577), ERG8 (COG3890), MVD1 (COG3407)
